# Valine, leucine and isoleucine degradation - Pelagibacterium flavum
KEGG pathway pem00280
Organism: Pelagibacterium flavum (Prokaryotes > Bacteria > Alphaproteobacteria > Pelagibacterium)
Derived from the reference map by orthology, which does not show that the pathway is active here.
Class: Metabolism > Amino acid metabolism

Propanoyl-CoA metabolism, propanoyl-CoA => succinyl-CoA (module M00741, complete in this genome)
(1) Propanoyl-CoA => (S)-Methylmalonyl-CoA. ATP + Propanoyl-CoA + HCO3- <=> ADP + Orthophosphate + (S)-Methylmalonyl-CoA (R01859, EC 6.4.1.3). Catalysed by propionyl-CoA carboxylase alpha subunit: OF122_05825; propionyl-CoA carboxylase beta subunit: OF122_05820.
(2) (S)-Methylmalonyl-CoA <=> (R)-Methylmalonyl-CoA. (R)-Methylmalonyl-CoA <=> (S)-Methylmalonyl-CoA (R02765, EC 5.1.99.1). Catalysed by methylmalonyl-CoA/ethylmalonyl-CoA epimerase: mce (OF122_05835).
(3) (R)-Methylmalonyl-CoA <=> Succinyl-CoA (R00833, EC 5.4.99.2). Catalysed by methylmalonyl-CoA mutase: scpA (OF122_05830).

Leucine degradation, leucine => acetoacetate + acetyl-CoA (module M00036, partly present)
(1) L-Leucine <=> 4-Methyl-2-oxopentanoate. L-Leucine + 2-Oxoglutarate <=> 4-Methyl-2-oxopentanoate + L-Glutamate (R01090, EC 2.6.1.42). Catalysed by branched-chain amino acid aminotransferase: OF122_06060.
(2) 4-Methyl-2-oxopentanoate + Enzyme N6-(lipoyl)lysine => [Dihydrolipoyllysine-residue (2-methylpropanoyl)transferase] S-(3-methylbutanoyl)dihydrolipoyllysine. 4-Methyl-2-oxopentanoate + Thiamin diphosphate <=> 3-Methyl-1-hydroxybutyl-ThPP + CO2 (R07601, EC 1.2.4.4). Catalysed by 2-oxoisovalerate dehydrogenase E1 component subunit alpha: OF122_12025; 2-oxoisovalerate dehydrogenase E1 component subunit beta: OF122_12020. Then: 3-Methyl-1-hydroxybutyl-ThPP + Enzyme N6-(lipoyl)lysine <=> [Dihydrolipoyllysine-residue (2-methylpropanoyl)transferase] S-(3-methylbutanoyl)dihydrolipoyllysine + Thiamin diphosphate (R07602, EC 1.2.4.4). Catalysed by 2-oxoisovalerate dehydrogenase E1 component subunit alpha: OF122_12025; 2-oxoisovalerate dehydrogenase E1 component subunit beta: OF122_12020.
(3) [Dihydrolipoyllysine-residue (2-methylpropanoyl)transferase] S-(3-methylbutanoyl)dihydrolipoyllysine => 3-Methylbutanoyl-CoA + Enzyme N6-(dihydrolipoyl)lysine. 3-Methylbutanoyl-CoA + Enzyme N6-(dihydrolipoyl)lysine <=> CoA + [Dihydrolipoyllysine-residue (2-methylpropanoyl)transferase] S-(3-methylbutanoyl)dihydrolipoyllysine (R04097, EC 2.3.1.168). Catalysed by 2-oxoisovalerate dehydrogenase E2 component (dihydrolipoyl transacylase): OF122_12015.
(4) Enzyme N6-(dihydrolipoyl)lysine => Enzyme N6-(lipoyl)lysine. Enzyme N6-(dihydrolipoyl)lysine + NAD+ <=> Enzyme N6-(lipoyl)lysine + NADH + H+ (R07618, EC 1.8.1.4). Catalysed by dihydrolipoyl dehydrogenase: lpdA (OF122_01255), lpdA (OF122_10810).
(5) From the product of step 3: 3-Methylbutanoyl-CoA => 3-Methylcrotonyl-CoA. 3-Methylbutanoyl-CoA + FAD <=> 3-Methylcrotonyl-CoA + FADH2 (R04095, EC 1.3.8.4). Catalysed by isovaleryl-CoA dehydrogenase: OF122_12010.
(6) 3-Methylcrotonyl-CoA => 3-Methylglutaconyl-CoA. ATP + 3-Methylcrotonyl-CoA + HCO3- <=> ADP + Orthophosphate + 3-Methylglutaconyl-CoA (R04138, EC 6.4.1.4). Catalysed by 3-methylcrotonyl-CoA carboxylase alpha subunit: OF122_12000; 3-methylcrotonyl-CoA carboxylase beta subunit: OF122_12005.
(7) 3-Methylglutaconyl-CoA <=> (S)-3-Hydroxy-3-methylglutaryl-CoA. Reaction R02085. No gene is listed for this step.
(8) (S)-3-Hydroxy-3-methylglutaryl-CoA => Acetoacetate. Reaction R01360. No gene is listed for this step.

Further reactions
* 3-Methyl-2-oxobutanoic acid + Thiamin diphosphate => 2-Methyl-1-hydroxypropyl-ThPP. 3-Methyl-2-oxobutanoic acid + Thiamin diphosphate <=> 2-Methyl-1-hydroxypropyl-ThPP + CO2 (R07599, EC 1.2.4.4). Catalysed by 2-oxoisovalerate dehydrogenase E1 component subunit alpha: OF122_12025; 2-oxoisovalerate dehydrogenase E1 component subunit beta: OF122_12020.
* 2-Methyl-1-hydroxypropyl-ThPP + Enzyme N6-(lipoyl)lysine <=> [Dihydrolipoyllysine-residue (2-methylpropanoyl)transferase] S-(2-methylpropanoyl)dihydrolipoyllysine + Thiamin diphosphate (R07600, EC 1.2.4.4). Catalysed by 2-oxoisovalerate dehydrogenase E1 component subunit alpha: OF122_12025; 2-oxoisovalerate dehydrogenase E1 component subunit beta: OF122_12020.
* (S)-3-Methyl-2-oxopentanoic acid + Thiamin diphosphate => 2-Methyl-1-hydroxybutyl-ThPP. (S)-3-Methyl-2-oxopentanoic acid + Thiamin diphosphate <=> 2-Methyl-1-hydroxybutyl-ThPP + CO2 (R07603, EC 1.2.4.4). Catalysed by 2-oxoisovalerate dehydrogenase E1 component subunit alpha: OF122_12025; 2-oxoisovalerate dehydrogenase E1 component subunit beta: OF122_12020.
* Enzyme N6-(lipoyl)lysine + 2-Methyl-1-hydroxybutyl-ThPP => [Dihydrolipoyllysine-residue (2-methylpropanoyl)transferase] S-(2-methylbutanoyl)dihydrolipoyllysine + Thiamin diphosphate. 2-Methyl-1-hydroxybutyl-ThPP + Enzyme N6-(lipoyl)lysine <=> [Dihydrolipoyllysine-residue (2-methylpropanoyl)transferase] S-(2-methylbutanoyl)dihydrolipoyllysine + Thiamin diphosphate (R07604, EC 1.2.4.4). Catalysed by 2-oxoisovalerate dehydrogenase E1 component subunit alpha: OF122_12025; 2-oxoisovalerate dehydrogenase E1 component subunit beta: OF122_12020.
* [Dihydrolipoyllysine-residue (2-methylpropanoyl)transferase] S-(2-methylbutanoyl)dihydrolipoyllysine => (S)-2-Methylbutanoyl-CoA + Enzyme N6-(dihydrolipoyl)lysine. (S)-2-Methylbutanoyl-CoA + Enzyme N6-(dihydrolipoyl)lysine <=> CoA + [Dihydrolipoyllysine-residue (2-methylpropanoyl)transferase] S-(2-methylbutanoyl)dihydrolipoyllysine (R03174, EC 2.3.1.168). Catalysed by 2-oxoisovalerate dehydrogenase E2 component (dihydrolipoyl transacylase): OF122_12015.
* 2-Methylbut-2-enoyl-CoA => (2S,3S)-3-Hydroxy-2-methylbutanoyl-CoA. (2S,3S)-3-Hydroxy-2-methylbutanoyl-CoA <=> 2-Methylbut-2-enoyl-CoA + H2O (R04204, EC 4.2.1.17). Catalysed by 3-hydroxyacyl-CoA dehydrogenase / enoyl-CoA hydratase / 3-hydroxybutyryl-CoA epimerase: OF122_04180.
* (2S,3S)-3-Hydroxy-2-methylbutanoyl-CoA <=> 2-Methylacetoacetyl-CoA. (2S,3S)-3-Hydroxy-2-methylbutanoyl-CoA + NAD+ <=> 2-Methylacetoacetyl-CoA + NADH + H+ (R04203, EC 1.1.1.35). Catalysed by 3-hydroxyacyl-CoA dehydrogenase / enoyl-CoA hydratase / 3-hydroxybutyryl-CoA epimerase: OF122_04180.
* Acetyl-CoA <=> Acetoacetyl-CoA. 2 Acetyl-CoA <=> CoA + Acetoacetyl-CoA (R00238, EC 2.3.1.9). Catalysed by acetyl-CoA C-acetyltransferase: OF122_04185, OF122_05235, OF122_05270.
* [Dihydrolipoyllysine-residue (2-methylpropanoyl)transferase] S-(2-methylpropanoyl)dihydrolipoyllysine => 2-Methylpropanoyl-CoA + Enzyme N6-(dihydrolipoyl)lysine. 2-Methylpropanoyl-CoA + Enzyme N6-(dihydrolipoyl)lysine <=> CoA + [Dihydrolipoyllysine-residue (2-methylpropanoyl)transferase] S-(2-methylpropanoyl)dihydrolipoyllysine (R02662, EC 2.3.1.168). Catalysed by 2-oxoisovalerate dehydrogenase E2 component (dihydrolipoyl transacylase): OF122_12015.
* 2-Methylprop-2-enoyl-CoA => (S)-3-Hydroxyisobutyryl-CoA. 2-Methylprop-2-enoyl-CoA + H2O <=> (S)-3-Hydroxyisobutyryl-CoA (R04224, EC 4.2.1.17). Catalysed by 3-hydroxyacyl-CoA dehydrogenase / enoyl-CoA hydratase / 3-hydroxybutyryl-CoA epimerase: OF122_04180.
* (S)-Methylmalonate semialdehyde => Methylmalonate. (S)-Methylmalonate semialdehyde + NAD+ + H2O <=> Methylmalonate + NADH + H+ (R03869, EC 1.2.1.3). Catalysed by aldehyde dehydrogenase (NAD+): OF122_17685.
* 3-Methylcrotonyl-CoA <=> 3-Hydroxyisovaleryl-CoA. 3-Hydroxyisovaleryl-CoA <=> 3-Methylcrotonyl-CoA + H2O (R04137, EC 4.2.1.17). Catalysed by 3-hydroxyacyl-CoA dehydrogenase / enoyl-CoA hydratase / 3-hydroxybutyryl-CoA epimerase: OF122_04180.
* Acetoacetate => Acetoacetyl-CoA. ATP + Acetoacetate + CoA <=> AMP + Diphosphate + Acetoacetyl-CoA (R01357, EC 6.2.1.16). Catalysed by acetoacetyl-CoA synthetase: OF122_05275.
* L-Valine <=> 3-Methyl-2-oxobutanoic acid. L-Valine + 2-Oxoglutarate <=> 3-Methyl-2-oxobutanoic acid + L-Glutamate (R01214, EC 2.6.1.42). Catalysed by branched-chain amino acid aminotransferase: OF122_06060.
* 2-Methyl-3-oxopropanoate => Propanoyl-CoA. 2-Methyl-3-oxopropanoate + CoA + NAD+ <=> Propanoyl-CoA + CO2 + NADH + H+ (R00922, EC 1.2.1.27). Catalysed by malonate-semialdehyde dehydrogenase (acetylating) / methylmalonate-semialdehyde dehydrogenase: OF122_05595, OF122_16875.
* L-Isoleucine <=> (S)-3-Methyl-2-oxopentanoic acid. L-Isoleucine + 2-Oxoglutarate <=> (S)-3-Methyl-2-oxopentanoic acid + L-Glutamate (R02199, EC 2.6.1.42). Catalysed by branched-chain amino acid aminotransferase: OF122_06060.
* L-3-Aminoisobutanoate <=> (S)-Methylmalonate semialdehyde. L-Alanine + (S)-Methylmalonate semialdehyde <=> Pyruvate + L-3-Aminoisobutanoate (R04187, EC 2.6.1.18). Catalysed by beta-alanine--pyruvate transaminase: OF122_05590.
* L-3-Aminoisobutanoate <=> (S)-Methylmalonate semialdehyde. L-3-Aminoisobutanoate + 2-Oxoglutarate <=> (S)-Methylmalonate semialdehyde + L-Glutamate (R04188, EC 2.6.1.22). Catalysed by 4-aminobutyrate aminotransferase / (S)-3-amino-2-methylpropionate transaminase / 5-aminovalerate transaminase: gabT (OF122_12205).

Modules complete in this genome
* Propanoyl-CoA metabolism, propanoyl-CoA => succinyl-CoA (M00741)
